Coenzyme A biosynthesis in Corynebacterium cystitidis DSM 20524

Class: Cofactor biosynthesis. Proteins placed by automatic annotation (unreviewed entries).

Sub-pathway: CoA from (R)-pantothenate
Step 1 of 5: pantothenate kinase (EC 2.7.1.33). Genes: coaA (SAMN05661109_01471, A0A1H9TM86)
  (R)-pantothenate + ATP = (R)-4'-phosphopantothenate + ADP + H(+) [RHEA:16373]
Step 3 of 5: phosphopantothenoylcysteine decarboxylase (EC 4.1.1.36); phosphopantothenate--cysteine ligase (CTP) (EC 6.3.2.5). Genes: coaBC (SAMN05661109_00342, A0A1H9PGW2)
  N-[(R)-4-phosphopantothenoyl]-L-cysteine + H(+) = (R)-4'-phosphopantetheine + CO2 [RHEA:16793]
  (R)-4'-phosphopantothenate + L-cysteine + CTP = N-[(R)-4-phosphopantothenoyl]-L-cysteine + CMP + diphosphate + H(+) [RHEA:19397]
Step 4 of 5: pantetheine-phosphate adenylyltransferase (EC 2.7.7.3). Genes: coaD (SAMN05661109_02176, A0A1H9VDC4)
  (R)-4'-phosphopantetheine + ATP + H(+) = 3'-dephospho-CoA + diphosphate [RHEA:19801]
Step 5 of 5: dephospho-CoA kinase (EC 2.7.1.24). Genes: coaE (SAMN05661109_02158, A0A1H9VCN2)
  3'-dephospho-CoA + ATP = ADP + CoA + H(+) [RHEA:18245]
